# Lysine degradation - Pseudomonas nitroreducens
KEGG pathway pnt00310
Organism: Pseudomonas nitroreducens (Prokaryotes > Bacteria > other Gammaproteobacteria > Pseudomonas)
Genes are placed on KEGG's reference pathway by orthology. The organism may not use every step.
Class: Metabolism > Amino acid metabolism

Lysine degradation, bacteria, L-lysine => glutarate => succinate/acetyl-CoA (module M00957, complete in this genome):
1. L-Lysine => 5-Aminopentanamide. L-Lysine + Oxygen <=> 5-Aminopentanamide + CO2 + H2O (R00449, EC 1.13.12.2). Catalysed by lysine 2-monooxygenase: G5B91_14560.
2. 5-Aminopentanamide => 5-Aminopentanoate. 5-Aminopentanamide + H2O <=> 5-Aminopentanoate + Ammonia (R02273, EC 3.5.1.30). Catalysed by 5-aminopentanamidase: G5B91_14555, G5B91_31890.
3. 5-Aminopentanoate <=> 5-Oxopentanoate. 5-Aminopentanoate + 2-Oxoglutarate <=> 5-Oxopentanoate + L-Glutamate (R02274, EC 2.6.1.48). Catalysed by 5-aminovalerate/4-aminobutyrate aminotransferase: gabT (G5B91_01750).
4. 5-Oxopentanoate <=> Glutarate. 5-Oxopentanoate + NAD+ + H2O <=> Glutarate + NADH + H+ (R02401, EC 1.2.1.20). Catalysed by succinate-semialdehyde dehydrogenase / glutarate-semialdehyde dehydrogenase: gabD (G5B91_01745), G5B91_34815.
5. Glutarate + 2-Oxoglutarate => (S)-2-Hydroxyglutarate + Succinate. Reaction R12216. No gene is listed for this step.
6. (S)-2-Hydroxyglutarate => 2-Oxoglutarate. Reaction R12217. No gene is listed for this step.
7. From the product of step 4: Glutarate => Glutaryl-CoA. Glutarate + Succinyl-CoA <=> Glutaryl-CoA + Succinate (R13035, EC 2.8.3.-). Catalysed by glutaryl-CoA transferase: G5B91_15690, G5B91_27595, G5B91_30060.
8. Glutaryl-CoA => Crotonoyl-CoA. Glutaryl-CoA + Electron-transferring flavoprotein <=> Crotonoyl-CoA + Reduced electron-transferring flavoprotein + CO2 (R02488, EC 1.3.8.6). Catalysed by glutaryl-CoA dehydrogenase: G5B91_30055.
9. Crotonoyl-CoA => (S)-3-Hydroxybutanoyl-CoA. (S)-3-Hydroxybutanoyl-CoA <=> Crotonoyl-CoA + H2O (R03026, EC 4.2.1.17). Catalysed by enoyl-CoA hydratase: G5B91_15675, G5B91_17185; 3-hydroxyacyl-CoA dehydrogenase / enoyl-CoA hydratase / 3-hydroxybutyryl-CoA epimerase: G5B91_11705; 3-hydroxyacyl-CoA dehydrogenase / enoyl-CoA hydratase / 3-hydroxybutyryl-CoA epimerase / enoyl-CoA isomerase: fadB (G5B91_22025).
10. (S)-3-Hydroxybutanoyl-CoA <=> Acetoacetyl-CoA. (S)-3-Hydroxybutanoyl-CoA + NAD+ <=> Acetoacetyl-CoA + NADH + H+ (R01975, EC 1.1.1.35). Catalysed by 3-hydroxyacyl-CoA dehydrogenase / enoyl-CoA hydratase / 3-hydroxybutyryl-CoA epimerase: G5B91_11705; 3-hydroxyacyl-CoA dehydrogenase / enoyl-CoA hydratase / 3-hydroxybutyryl-CoA epimerase / enoyl-CoA isomerase: fadB.
11. Acetoacetyl-CoA => Acetyl-CoA. 2 Acetyl-CoA <=> CoA + Acetoacetyl-CoA (R00238, EC 2.3.1.9). Catalysed by acetyl-CoA C-acetyltransferase: G5B91_07220, G5B91_11700, G5B91_13250, G5B91_15050, G5B91_17125, G5B91_26620, G5B91_28055, G5B91_28660.

Further reactions:
- L-Lysine <=> D-Lysine (R00460, EC 5.1.1.10). Catalysed by amino-acid racemase: G5B91_08690.
- Delta1-Piperideine-2-carboxylate => L-Pipecolate. L-Pipecolate + NADP+ <=> Delta1-Piperideine-2-carboxylate + NADPH + H+ (R02203, EC 1.5.1.21). Catalysed by delta1-piperideine-2-carboxylate reductase: G5B91_04355.
- L-Pipecolate => (S)-2,3,4,5-Tetrahydropyridine-2-carboxylate. (S)-2,3,4,5-Tetrahydropyridine-2-carboxylate <=> L-Pipecolate (R08414). Catalysed by L-pipecolate oxidase: G5B91_29240.
- L-2-Aminoadipate 6-semialdehyde <=> L-2-Aminoadipate (R13037). Catalysed by L-aminoadipate-semialdehyde dehydrogenase: G5B91_29245.
- [Dihydrolipoyllysine-residue succinyltransferase] S-glutaryldihydrolipoyllysine => Glutaryl-CoA. Glutaryl-CoA + Enzyme N6-(dihydrolipoyl)lysine <=> CoA + [Dihydrolipoyllysine-residue succinyltransferase] S-glutaryldihydrolipoyllysine (R02571, EC 2.3.1.61). Catalysed by 2-oxoglutarate dehydrogenase E2 component (dihydrolipoamide succinyltransferase): odhB (G5B91_13515).
- Enzyme N6-(dihydrolipoyl)lysine => Enzyme N6-(lipoyl)lysine. Enzyme N6-(dihydrolipoyl)lysine + NAD+ <=> Enzyme N6-(lipoyl)lysine + NADH + H+ (R07618, EC 1.8.1.4). Catalysed by dihydrolipoyl dehydrogenase: lpdA (G5B91_12815), lpdA (G5B91_13520), lpdA (G5B91_16150).
- 5-Aminopentanal => 5-Aminopentanoate. 5-Aminopentanal + NAD+ + H2O <=> 5-Aminopentanoate + NADH + H+ (R12215, EC 1.2.1.19). Catalysed by aminobutyraldehyde dehydrogenase: G5B91_08865, G5B91_08890, G5B91_11650.
- 4-Trimethylammoniobutanal => 4-Trimethylammoniobutanoate. 4-Trimethylammoniobutanal + NAD+ + H2O <=> 4-Trimethylammoniobutanoate + NADH + H+ (R03283, EC 1.2.1.3). Catalysed by aldehyde dehydrogenase (NAD+): G5B91_06735, G5B91_23065, G5B91_27480, G5B91_32195.

Modules complete in this genome:
- Lysine degradation, bacteria, L-lysine => glutarate => succinate/acetyl-CoA (M00957)
